Organism: Mus musculus (translated from human by orthology)

Regulation collected from pathway and interaction resources:
1. Srpk2 acts on [this gene product] [HINT, HPRD, HuRI, IntAct, Lit-BM-17, PhosphoPoint, SPIKE; PMID 23602568, 32707033, 33961781, 9472028, 16189514, 16713569]
2. Srpk1 (SRSF protein kinase 1) acts on [this gene product] [HINT, HPRD, PhosphoPoint; PMID 32707033, 33961781, 9472028]
3. Signalling regulators without a cited paper, each acts on [this gene product]: Cdk1 [HPRD, PhosphoSite, iPTMnet, phosphoELM]
4. Signalling regulators without a cited paper, each activates [this gene product]: Prkg1 [Wang]
5. Sf1 (Splicing factor 1) induces transcription of [this gene product] [TRRUST; PMID 10606272, 16376933]
6. Wt1 induces transcription of [this gene product] [TRRUST, DoRothEA confidence D; PMID 9784496]
7. Phosphorylation at Ser79 by Cdk1 [HPRD, PhosphoSite, phosphoELM]
8. Binding partners, no direction known: Atxn1 [HPRD, IntAct, LMPID, Lit-BM-17, SPIKE; PMID 16713569, 20037628]; Bend7 [HPRD, SPIKE; PMID 16189514, 16713569]; Ccar1 [HINT, IntAct, Lit-BM-17; PMID 35271311, 22365833, 26641092]; Cherp [IntAct, Lit-BM-17; PMID 22365833]; Chic2 [HPRD, SPIKE; PMID 16189514, 16713569]; Cpsf7 [HPRD, IntAct, Lit-BM-17, SPIKE; PMID 17024186]; Ddx39b [HINT, HuRI; PMID 9242493]; Ddx6 [HPRD, SPIKE; PMID 8816452, 16713569]; Dppa2 [HPRD, SPIKE; PMID 16189514, 16713569]; Dvl2 [HPRD, SPIKE; PMID 16189514, 16713569]; Gemin2 [HPRD, SPIKE; PMID 9447963, 16713569]; Khdc4 [HPRD, HuRI; PMID 16189514]; Lurap1 [HPRD, SPIKE; PMID 16189514, 17145710]; Prpf3 [HINT, HuRI, IntAct, Lit-BM-17, SPIKE; PMID 35271311, 22365833, 16713569]; Puf60 [HINT, HPRD, HuRI, IntAct, Lit-BM-17, SPIKE; PMID 17353931, 10866799, 16169070, 16189514, 22365833, 25416956]; Rbm10 [HINT, IntAct, Lit-BM-17; PMID 35271311, 22365833]; Rbm10 [HINT, IntAct, Lit-BM-17; PMID 35271311, 22365833]; Rnps1 [HINT, IntAct, SPIKE; PMID 17353931, 33961781, 17145710]; Scaf11 [HINT, HPRD, IntAct, Lit-BM-17, SPIKE; PMID 33961781, 9447963, 21988832, 16713569]; Sf1 [DIP, HINT, HPRD, HuRI, IntAct, LMPID, Lit-BM-17, SPIKE; PMID 23273425, 12718882, 23175611, 26420826, 35271311, 9150140, 9512519, 16189514, 22365833, 16713569]; Sf3b1 [HINT, SPIKE; PMID 27720643, 35780835, 16713569]; Smad5 [HPRD, SPIKE; PMID 15231748, 16713569]; Snw1 [HINT, IntAct; PMID 20467437, 21460037]; Srsf1 [DIP, HINT, HPRD, IntAct, Lit-BM-17, SPIKE; PMID 9582097, 33961781, 16189514, 26641092, 16713569]; Sugp1 [IntAct, Lit-BM-17, SPIKE; PMID 21988832, 22365833, 16713569]; Tcerg1 [HINT, HPRD, SPIKE; PMID 15456888, 16055720, 16713569]; Thap1 [HPRD, IntAct, SPIKE; PMID 16189514, 25416956, 16713569]; Tle5 [HuRI, InnateDB; PMID 25416956]; U2af1 [BioGRID, HINT, HPRD, HuRI, IntAct, Lit-BM-17, SPIKE; PMID 1388271, 11551507, 21460037, 33961781, 35271311, 16189514, 21516116, 21988832, 22365833, 25416956, 32296183, 26641092, 16713569]; Wt1 [HPRD, Lit-BM-17, SPIKE; PMID 9784496, 16713569]
9. Binding partners, no direction known: Zeb2 [HPRD, SPIKE; PMID 9447963, 16713569]

Target: U2af2
Identifier: P26369
Protein name: Splicing factor U2AF 65 kDa subunit